# DNA replication - Thermoanaerobacterium thermosaccharolyticum DSM 571
KEGG pathway ttm03030
Organism: Thermoanaerobacterium thermosaccharolyticum DSM 571 (Prokaryotes > Bacteria > Clostridia > Thermoanaerobacterium)
Genes are placed on KEGG's reference pathway by orthology. The organism may not use every step.
Class: Genetic Information Processing > Replication and repair

Genes
- Tthe_2090: DNA ligase, NAD-dependent [K01972; EC 6.5.1.2]
- Tthe_2728: replicative DNA helicase [K02314; EC 5.6.2.3]
- Tthe_2013: DNA primase [K02316; EC 2.7.7.101]
- Tthe_0768: DNA polymerase III, alpha subunit [K02337; EC 2.7.7.7]
- Tthe_0002: DNA polymerase III, beta subunit [K02338; EC 2.7.7.7]
- Tthe_1172: DNA polymerase III, delta subunit [K02340; EC 2.7.7.7]
- Tthe_0080: DNA polymerase III, delta prime subunit [K02341; EC 2.7.7.7]
- Tthe_0050: DNA polymerase III, subunits gamma and tau [K02343; EC 2.7.7.7]
- Tthe_2734: single-strand binding protein [K03111]
- Tthe_1373: Ribonuclease H [K03469; EC 3.1.26.4]
- Tthe_1464: Ribonuclease H [K03470; EC 3.1.26.4]
- Tthe_1414: DNA polymerase III, alpha subunit [K03763; EC 2.7.7.7]
